Glutamate metabolism in Treponema pedis str T A4
Subsystem of EMBL GEMs Treponema pedis str T A4, a genome-scale metabolic model of Treponema pedis str T A4. It holds 3 reactions and 1 gene.
The model file names no subsystems; reactions are grouped by the subsystem or pathway that their identifiers have in BiGG, VMH, KEGG or MetaCyc, so a group may be only a fragment of its pathway.

1. Glutamine synthetase, EC 6.3.1.2
   ATP + L-Glutamate + Ammonium => ADP + L-Glutamine + H+ + Phosphate  (cytosol)

2. Glutamate dehydrogenase  NAD, EC 1.4.1.4
   L-Glutamate + H2O + Nicotinamide adenine dinucleotide => 2-Oxoglutarate + H+ + Nicotinamide adenine dinucleotide - reduced + Ammonium  (cytosol)
   Genes: WP_020965898.1

3. Glutamate dehydrogenase (NADP), EC 1.4.1.4
   L-Glutamate + H2O + Nicotinamide adenine dinucleotide phosphate <=> 2-Oxoglutarate + H+ + Nicotinamide adenine dinucleotide phosphate - reduced + Ammonium  (cytosol)
   Genes: WP_020965898.1